# Selenocompound metabolism - Ehrlichia japonica
KEGG pathway ehh00450
Organism: Ehrlichia japonica (Prokaryotes > Bacteria > Alphaproteobacteria > Ehrlichia)
Genes are placed on KEGG's reference pathway by orthology. The organism may not use every step.
Class: Metabolism > Metabolism of other amino acids

Reactions:
  L-Selenomethionine => Selenomethionyl-tRNA(Met). ATP + L-Selenomethionine + tRNA(Met) <=> AMP + Diphosphate + Selenomethionyl-tRNA(Met) (R04773, EC 6.1.1.10). Catalysed by methionyl-tRNA synthetase: metG (EHF_0168).
  Selenite => Hydrogen selenide. Hydrogen selenide + 3 NADP+ + 3 H2O <=> Selenite + 3 NADPH + 5 H+ (R03596, EC 1.8.1.9). Catalysed by thioredoxin reductase (NADPH): EHF_0578, trxB (EHF_0645).
  Methylselenic acid => Methaneselenol. 2 NADPH + 2 H+ + Methylselenic acid <=> 2 NADP+ + 2 H2O + Methaneselenol (R09372, EC 1.8.1.9). Catalysed by thioredoxin reductase (NADPH): EHF_0578, trxB.
